# DNA damage response > homologous recombination repair (HR) > BRCC DNA-damage response complex

Organism: Cardamine hirsuta
Source: MapMan bin assignment (PLAZA 5.0)

DNA damage response > homologous recombination repair (HR) > BRCC DNA-damage response complex > component BRCA2 (1):
CARHR211980

DNA damage response > homologous recombination repair (HR) > BRCC DNA-damage response complex > component BRCC36 (1):
CARHR074270

DNA damage response > homologous recombination repair (HR) > BRCC DNA-damage response complex > component BRCC45 (1):
- CARHR181930

DNA damage response > homologous recombination repair (HR) > BRCC DNA-damage response complex > component RAD51 (1):
CARHR192000

DNA damage response > homologous recombination repair (HR) > BRCC DNA-damage response complex > component NBA1 (2):
- CARHR240970
- CARHR240980

Identifier: 14.3.2
Parent bin: DNA damage response > homologous recombination repair (HR)
Child terms with annotated genes: DNA damage response > homologous recombination repair (HR) > BRCC DNA-damage response complex > component BRCA2 (1); DNA damage response > homologous recombination repair (HR) > BRCC DNA-damage response complex > component BRCC36 (1); DNA damage response > homologous recombination repair (HR) > BRCC DNA-damage response complex > component BRCC45 (1); DNA damage response > homologous recombination repair (HR) > BRCC DNA-damage response complex > component RAD51 (1); DNA damage response > homologous recombination repair (HR) > BRCC DNA-damage response complex > component NBA1 (2)
